Organism: Glycine max
Source: MapMan bin assignment (MapMan store resource 533)

Genes assigned to this bin (5):
- GSTF13 (phi class glutathione S-transferase)
- GSTF5 (phi class glutathione S-transferase)
- GST24 (glutathione S-transferase 24)
- LOC100809406 (glutathione S-transferase F9-like)
- LOC100819783 (glutathione S-transferase F9-like)

MapMan bin: Clade-specific metabolism > Brassicaceae > glucosinolate biosynthesis > benzenic and indolic core structure > glutathione S-transferase
Identifier: 30.1.1.6.4
Parent bin: Clade-specific metabolism > Brassicaceae > glucosinolate biosynthesis > benzenic and indolic core structure
